Tetrahydrofolate interconversion in Aeromonas cavernicola

Class: One-carbon metabolism. Proteins placed by automatic annotation (unreviewed entries).

Member: glycine hydroxymethyltransferase (EC 2.1.2.1). Genes: glyA (CUC53_09265, A0A2H9U4Z0)
  (6R)-5,10-methylene-5,6,7,8-tetrahydrofolate + glycine + H2O = (6S)-5,6,7,8-tetrahydrofolate + L-serine [RHEA:15481]
Member: methylenetetrahydrofolate reductase (NADH) (EC 1.5.1.54); methylenetetrahydrofolate reductase [NAD(P)H] (EC 1.5.1.20). Genes: metF (CUC53_10660, A0A2H9U404)
  (6S)-5-methyl-5,6,7,8-tetrahydrofolate + NAD(+) = (6R)-5,10-methylene-5,6,7,8-tetrahydrofolate + NADH + H(+) [RHEA:19821]
Member: methenyltetrahydrofolate cyclohydrolase (EC 3.5.4.9); methylenetetrahydrofolate dehydrogenase (NADP(+)) (EC 1.5.1.5). Genes: folD (CUC53_17445, A0A2H9U0F1)
  (6R)-5,10-methenyltetrahydrofolate + H2O = (6R)-10-formyltetrahydrofolate + H(+) [RHEA:23700]
  (6R)-5,10-methylene-5,6,7,8-tetrahydrofolate + NADP(+) = (6R)-5,10-methenyltetrahydrofolate + NADPH [RHEA:22812]
